MapMan bin: Cell wall organisation > lignin > monolignol biosynthesis > cinnamoyl-CoA reductase (CCR)
Species: Citrus clementina
Database: MapMan bin assignment (PLAZA 5.0)
Identifier: 21.6.1.5
Parent bin: Cell wall organisation > lignin > monolignol biosynthesis

Genes assigned to this bin (2):
- LOC18035881 (cinnamoyl-CoA reductase 1)
- LOC18037660 (cinnamoyl-CoA reductase 1)
